Gut microbiome atlas model msp_0783: Selenocompound metabolism
Organism: unclassified Clostridiales 4 (metagenomic species pangenome msp_0783)
3 reactions.
The model file names no subsystems; reactions are grouped by the subsystem or pathway that their identifiers have in BiGG, VMH, KEGG or MetaCyc, so a group may be only a fragment of its pathway.

reaction | equation | compartment | EC | gene rule | PMID
rxn03263: Selenomethionine methanethiol-lyase (deaminating) | H2O + Selenomethionine <=> NH3 + 2-Oxobutyrate + Methaneselenol | cytosol | 4.4.1.11 | - | -
rxn03379: Selenocystathionine L-homocysteine-lyase (deaminating) | H2O + Selenocystathionine => NH3 + Pyruvate + Selenohomocysteine | cytosol | 4.4.1.8 | - | -
rxn11571: Hydrogen selenide:NADP+ oxidoreductase | 3 NADPH + 3 H+ + Selenite => 3 H2O + 3 NADP + Selenide | cytosol | 1.8.1.- | - | -